L-leucine biosynthesis in Clostridium saccharoperbutylacetonicum N1-4(HMT)

Class: Amino-acid biosynthesis. Proteins placed by automatic annotation (unreviewed entries).

Sub-pathway: L-leucine from 3-methyl-2-oxobutanoate
Step 1 of 4: 2-isopropylmalate synthase (EC 2.3.3.13). Genes: leuA3 (Cspa_c33760, M1N0Q7)
  3-methyl-2-oxobutanoate + acetyl-CoA + H2O = (2S)-2-isopropylmalate + CoA + H(+) [RHEA:21524]
Step 2 of 4: 3-isopropylmalate dehydratase (EC 4.2.1.33). Genes: leuD (Cspa_c02770, M1LMR2), leuC2 (Cspa_c02760, M1M808)
  (2R,3S)-3-isopropylmalate = (2S)-2-isopropylmalate [RHEA:32287]
Step 3 of 4: 3-isopropylmalate dehydrogenase (EC 1.1.1.85). Genes: leuB (Cspa_c02780, M1MGK6)
  (2R,3S)-3-isopropylmalate + NAD(+) = 4-methyl-2-oxopentanoate + CO2 + NADH [RHEA:32271]
Step 4 of 4: branched-chain-amino-acid transaminase (EC 2.6.1.42). Genes: ilvE (Cspa_c11300, M1MJ79)
  L-leucine + 2-oxoglutarate = 4-methyl-2-oxopentanoate + L-glutamate [RHEA:18321]
  L-valine + 2-oxoglutarate = 3-methyl-2-oxobutanoate + L-glutamate [RHEA:24813]
  L-isoleucine + 2-oxoglutarate = (S)-3-methyl-2-oxopentanoate + L-glutamate [RHEA:24801]
